Organism: Kribbella kalugense. Proteins placed by automatic annotation (unreviewed entries).

Member: glutathione gamma-glutamate hydrolase (EC 3.4.19.13); gamma-glutamyltransferase (EC 2.3.2.2). Genes: EV650_8089 (A0A4R7ZAL2)
  glutathione + H2O = L-cysteinylglycine + L-glutamate [RHEA:28807]
  an S-substituted glutathione + H2O = an S-substituted L-cysteinylglycine + L-glutamate [RHEA:59468]
  an N-terminal (5-L-glutamyl)-[peptide] + an alpha-amino acid = 5-L-glutamyl amino acid + an N-terminal L-alpha-aminoacyl-[peptide] [RHEA:23904]

Pathway: glutathione metabolism (sulfur metabolism) in Kribbella kalugense.
